Membrane bioenergetics in Virgibacillus subterraneus CGMCC 1 7734
Subsystem of EMBL GEMs Virgibacillus subterraneus CGMCC 1 7734, a genome-scale metabolic model of Virgibacillus subterraneus CGMCC 1 7734. It holds 3 reactions and 3 genes.
The model file names no subsystems; reactions are grouped by the subsystem or pathway that their identifiers have in BiGG, VMH, KEGG or MetaCyc, so a group may be only a fragment of its pathway.

1. FMN reductase  NADPH dependent (FMNRy)
   FMN + H+ + NADPH => NADP+ + Flavin mononucleotide reduced  (cytosol)
   Genes: WP_092505186.1

2. Menauinol oxidase  72 protons (CYTB_B3)
   4 H+ [cytosol] + 0.5 O2 [cytosol] + Menaquinol 7 [cytosol] => H2O [cytosol] + 4 H+ [extracellular space] + Menaquinone 7 [cytosol]

3. NADH dehydrogenase  Menaquinone 7  no proton (NADH4)
   H+ + NADH + Menaquinone 7 => NAD+ + Menaquinol 7  (cytosol)
   Genes: WP_092492137.1 or WP_092501961.1

Genes: WP_092505186.1, WP_092492137.1, WP_092501961.1